Organism: Oryza glaberrima

Inferred computationally, by protein orthology, from the curated rice pathway; names of forms and residue numbers follow that pathway's proteins.

Steps (the source gives no order; links and order are inferred where one step's product is used by another):

Reaction 1: Nuclear uptake of JAZ
Equation: JAZ [cytosol] -> JAZ [nucleoplasm]
Where:
  JAZ = any of LOC127764616, LOC127768018, LOC127768016, ORGLA03G0190800, LOC127768811, LOC127767316, ORGLA03G0301600, LOC127771396, ORGLA04G0240300, LOC127780124, LOC127779878, LOC127782947, LOC127784034, LOC127752848, LOC127786137
Followed by: step 2, step 8

Reaction 2: JAZ binds MYC like
Equation: JAZ + MYC like -> JAZ/MYC complex
Compartment: nucleoplasm
Where:
  MYC like = any of LOC127785684, LOC127757824, ORGLA10G0146100, LOC127784919
  JAZ/MYC complex = complex of JAZ, MYC like
Followed by: step 3, step 7

Reaction 3: JAZ/MYC binds NINJA
Equation: JAZ/MYC complex + NINJA -> JAZ/MYC/NINJA complex
Compartment: nucleoplasm
Where:
  NINJA = any of LOC127767482, LOC127774395, Homologues of NINJA (Os07g0602900)
  Homologues of NINJA (Os07g0602900) = any of LOC127778396, ORGLA06G0265600
  JAZ/MYC/NINJA complex = complex of JAZ/MYC complex, NINJA
Followed by: step 4

Reaction 4: JAZ/MYC/NINJA binds TPL
Equation: JAZ/MYC/NINJA complex + TPL -> JAZ/MYC/NINJA/TPL complex
Compartment: nucleoplasm
Where:
  TPL = any of LOC127760417, ORGLA08G0032000
  JAZ/MYC/NINJA/TPL complex = complex of JAZ/MYC/NINJA complex, TPL
Followed by: step 5

Reaction 5: JAZ/MYC/NINJA/TPL binds HDA19
Equation: JAZ/MYC/NINJA/TPL complex + LOC127782799 -> JAZ/MYC/NINJA/TPL - HDA19
Compartment: nucleoplasm
Where:
  JAZ/MYC/NINJA/TPL - HDA19 = complex of JAZ/MYC/NINJA/TPL complex, LOC127782799
Followed by: step 6

Reaction 6: MYC induced transcription of JA induced genes
Equation: MYC like -> MYC induced transcription
Compartment: nucleoplasm
Inhibitors (-): JAZ/MYC/NINJA/TPL - HDA19

Reaction 7: Transcription of OsOPR
Equation: LOC127782975 -> Transcription of OsOPR
Compartment: nucleoplasm
Positive regulators: MYC like
Inhibitors (-): JAZ/MYC complex

Reaction 8: SLR1 (Os03g0707600) [cytosol] Transcription repression by SLR1 [nucleoplasm]
Equation: LOC127766896 [cytosol] -> Transcription repression by SLR1 [nucleoplasm]
Inhibitors (-): JAZ [nucleoplasm]

Reaction 9: Jasmonate conjugation
Equation: (-)-jasmonate + ATP + L-Ile -> Jasmonyl-isoleucine + AMP + PPi
Compartment: cytosol
Catalyst: Jasmonyl-isoleucine synthetase, ligase activity, forming carbon-nitrogen bonds (EC 6.3)
Where:
  L-Ile = L-isoleucine zwitterion
  Jasmonyl-isoleucine = (-)-Jasmonoyl-L-isoleucine
  Jasmonyl-isoleucine synthetase = any of LOC127785448, LOC127772924, LOC127773653, LOC127755556
Followed by: step 10

Reaction 10: COI1 binds JA-Ile conjugate
Equation: COI1 [cytosol] + Jasmonyl-isoleucine [cytosol] -> COI1 bound to JA-Ile [cytoplasm]
Where:
  COI1 = any of LOC127781332, LOC127766099, LOC127773756
  COI1 bound to JA-Ile = complex of jasmonoyl-isoleucine, COI1
  jasmonoyl-isoleucine = (-)-Jasmonoyl-L-isoleucine
Followed by: step 11

Reaction 11: Ubiquitination and proteosomal degradation of JAZ
Inputs: JAZ
Compartment: cytosol
Positive regulators: COI1 bound to JA-Ile [cytoplasm]

Reaction 12: Nuclear uptake of JAV1
Equation: JAV1 [cytosol] -> JAV1 [nucleoplasm]
Where:
  JAV1 = any of ORGLA03G0147500, LOC127777235, LOC127779931, LOC127781618, ORGLA09G0056100
Followed by: step 13

Reaction 13: JAV1 binds WRKY
Equation: JAV1 + WRKY -> JAV1 - WRKY
Compartment: nucleoplasm
Where:
  WRKY = any of ORGLA01G0083800, LOC127765538, LOC127760188, LOC127769277, LOC127754743, LOC127772709, LOC127769405, LOC127782831, ORGLA06G0283800, LOC127761056, LOC127754041
  JAV1 - WRKY = complex of JAV1, WRKY

Reaction 14: Ubiquitination and proteosomal degradation of JAV1
Inputs: JAV1
Compartment: cytosol

Reaction 15: EIN3/EILI [cytosol] EIN3/EIL1 induced transcription [nucleoplasm]
Equation: EIN3/EILI [cytosol] -> EIN3/EIL1 induced transcription [nucleoplasm]
Where:
  EIN3/EILI = any of LOC127784644, LOC127766167, LOC127779627

Reaction 16: Transcription of PDF 2.1 like
Outputs: PDF 2.1 Like
Compartment: nucleoplasm
Positive regulators: ORA59/ERF Like
Where:
  PDF 2.1 Like = any of LOC127765826, LOC127771836, LOC127761492
  ORA59/ERF Like = any of LOC127768330, LOC127768473, LOC127772251

Reaction 17: ORA59/ERF Like [nucleoplasm] upregulation of ERF [nucleoplasm]
Equation: ORA59/ERF Like -> upregulation of ERF
Compartment: nucleoplasm
Positive regulators: EIN3/EILI [cytosol]

Participating genes (61): LOC127752848, LOC127754041, LOC127754743, LOC127755556, LOC127757824, LOC127760188, LOC127760417, LOC127761056, LOC127761492, LOC127764616, LOC127765538, LOC127765826, LOC127766099, LOC127766167, LOC127766896, LOC127767316, LOC127767482, LOC127768016, LOC127768018, LOC127768330, LOC127768473, LOC127768811, LOC127769277, LOC127769405, LOC127771396, LOC127771836, LOC127772251, LOC127772709, LOC127772924, LOC127773653, LOC127773756, LOC127774395, LOC127777235, LOC127778396, LOC127779627, LOC127779878, LOC127779931, LOC127780124, LOC127781332, LOC127781618, LOC127782799, LOC127782831, LOC127782947, LOC127782975, LOC127784034, LOC127784644, LOC127784919, LOC127785448, LOC127785684, LOC127786137, ORGLA01G0083800, ORGLA03G0147500, ORGLA03G0190800, ORGLA03G0301600, ORGLA04G0240300, ORGLA06G0265600, ORGLA06G0283800, ORGLA08G0032000, ORGLA09G0056100, ORGLA09G0058000, ORGLA10G0146100

These steps make up the pathway: Jasmonic acid signaling
Plant Reactome R-OGL-6787011

Parent pathway: Hormone signaling, transport, and metabolism